Phosphatidylethanolamine biosynthesis in Geobacter anodireducens

Class: Phospholipid metabolism. Proteins placed by automatic annotation (unreviewed entries).

Sub-pathway: phosphatidylethanolamine from CDP-diacylglycerol
Step 2 of 2: phosphatidylserine decarboxylase (EC 4.1.1.65). Genes: psd (SE37_05085, A0A0C1TMC6)
  a 1,2-diacyl-sn-glycero-3-phospho-L-serine + H(+) = a 1,2-diacyl-sn-glycero-3-phosphoethanolamine + CO2 [RHEA:20828]
